Pathway: Taurine and hypotaurine metabolism - Sandaracinobacteroides saxicola
KEGG pathway sand00430
Organism: Sandaracinobacteroides saxicola (Prokaryotes > Bacteria > Alphaproteobacteria > Sandaracinobacteroides)
Projected from a reference pathway through KEGG orthologs, so not all of it need apply to this organism.
Class: Metabolism > Metabolism of other amino acids

Reactions:
  L-Glutamate => 2-Oxoglutarate. L-Glutamate + NAD+ + H2O <=> 2-Oxoglutarate + Ammonia + NADH + H+ (R00243, EC 1.4.1.2). Catalysed by glutamate dehydrogenase: H3309_04350.
  Taurine => 5-L-Glutamyl-taurine. (5-L-Glutamyl)-peptide + Taurine <=> Peptide + 5-L-Glutamyl-taurine (R01687, EC 2.3.2.2). Catalysed by gamma-glutamyltranspeptidase / glutathione hydrolase: ggt (H3309_00230), ggt (H3309_10695).
